Biotin biosynthesis in Leersia perrieri

Class: Cofactor biosynthesis. Proteins placed by automatic annotation (unreviewed entries).

Other members. Genes: LPERR08G18810 (A0A0D9XAB4)
